Organism: Parazoarcus communis TSPY31, genome GCF_003111645.1 (Betaproteobacteria); 8 of 12 orthologous groups of one pathway present.

- ribA, GTP cyclohydrolase II (COG0807; EC 3.5.4.25): CEW83_RS05595 (WP_108948459.1, 413 aa), CEW83_RS07385 (WP_108948772.1, 389 aa), CEW83_RS16165 (WP_108950257.1, 362 aa)
  GTP + 4 H2O = 2,5-diamino-6-hydroxy-4-(5-phosphoribosylamino)-pyrimidine + formate + 2 phosphate + 3 H(+)
- ArfB, 2-amino-5-formylamino-6-ribosylaminopyrimidin-4-one 5'-monophosphate deformylase (COG1402; EC 3.5.1.102): CEW83_RS07525 (WP_108951261.1, 269 aa)
  2-amino-5-formylamino-6-(5-phospho-D-ribosylamino)pyrimidin-4(3H)-one + H2O = 2,5-diamino-6-(1-D-ribosylamino)pyrimidin-4(3H)-one 5'-phosphate + formate + H(+)
- RibD1, Diaminohydroxyphosphoribosylaminopyrimidine deaminase (COG0117; EC 3.5.4.26): CEW83_RS20790 (WP_108951067.1, 363 aa)
  2,5-diamino-6-hydroxy-4-(5-phosphoribosylamino)-pyrimidine + H2O + H(+) = 5-amino-6-(5-phospho-D-ribosylamino)uracil + NH4(+)
- RibD2, 5-amino-6-(5-phosphoribosylamino)uracil reductase (COG1985; EC 1.1.1.193): CEW83_RS07530 (WP_108948793.1, 282 aa), CEW83_RS20790 (WP_108951067.1, 363 aa)
  5-amino-6-(5-phospho-D-ribitylamino)uracil + NADP(+) = 5-amino-6-(5-phospho-D-ribosylamino)uracil + NADPH + H(+)
- RibB, 3,4-dihydroxy-2-butanone 4-phosphate synthase (COG0108; EC 4.1.99.12): CEW83_RS16165 (WP_108950257.1, 362 aa)
  D-ribulose 5-phosphate = (2S)-2-hydroxy-3-oxobutyl phosphate + formate + H(+)
- RibE, 6,7-dimethyl-8-ribityllumazine synthase (COG0054; EC 2.5.1.78): CEW83_RS16160 (WP_108950256.1, 156 aa)
  (2S)-2-hydroxy-3-oxobutyl phosphate + 5-amino-6-(D-ribitylamino)uracil = 6,7-dimethyl-8-(1-D-ribityl)lumazine + phosphate + 2 H2O + H(+)
- RibC, Riboflavin synthase (COG0307; EC 2.5.1.9): CEW83_RS16170 (WP_108950258.1, 205 aa)
  2 6,7-dimethyl-8-(1-D-ribityl)lumazine + H(+) = 5-amino-6-(D-ribitylamino)uracil + riboflavin
- RibF1, FAD synthase (COG0196; EC 2.7.7.2): CEW83_RS07815 (WP_108948836.1, 314 aa)
  FMN + ATP + H(+) = FAD + diphosphate
Not found in this genome: gch3 (COG2429), RibCA (COG1731), RifK (COG1339), RibL (COG0615)

Pathway or system: Riboflavin/FAD biosynthesis.
